Organism: Hypocryptadius cinnamomeus. Proteins placed by automatic annotation (unreviewed entries).

Sub-pathway: alpha-D-mannose 1-phosphate from D-fructose 6-phosphate
Step 1 of 2: mannose-6-phosphate isomerase (EC 5.3.1.8). Genes: Mpi (HYPCIN_R01025, A0A7L2PNE8)
  D-mannose 6-phosphate = D-fructose 6-phosphate [RHEA:12356]
Step 2 of 2: phosphomannomutase (EC 5.4.2.8). Genes: Pmm2 (HYPCIN_R10937, A0A7L2PTQ2), Pmm1 (HYPCIN_R10660, A0A7L2QJJ7)
  alpha-D-mannose 1-phosphate = D-mannose 6-phosphate [RHEA:11140]

Not placed at a step:
Other members. Genes: Gmppba (HYPCIN_R10248, A0A7L2PWL6)

Pathway: GDP-alpha-D-mannose biosynthesis (nucleotide-sugar biosynthesis) in Hypocryptadius cinnamomeus.
